Organism: Micromonas commoda
Source: MapMan bin assignment (PLAZA 5.0)

Component ELF4 (1):
MCO03G025

MapMan bin: Multi-process regulation > circadian clock system > evening element regulation > Evening Complex (EC)
Identifier: 27.1.6.3
Parent bin: Multi-process regulation > circadian clock system > evening element regulation
Child terms with annotated genes: Multi-process regulation > circadian clock system > evening element regulation > Evening Complex (EC) > component ELF4 (1)
